TCA cycle in Gryllotalpicola protaetiae 2DFW10M-5

Genome GCF_003627055.1 (Actinomycetota); 10 of 16 orthologous groups present.

- GltA, Citrate synthase (COG0372; EC 2.3.3.16): D7I44_RS02555 (WP_120790756.1, 270 aa), D7I44_RS02750 (WP_120788082.1, 428 aa), D7I44_RS03600 (WP_120788228.1, 376 aa), D7I44_RS03605 (WP_120790780.1, 425 aa), D7I44_RS09160 (WP_120789219.1, 377 aa)
  oxaloacetate + acetyl-CoA + H2O = citrate + CoA + H(+)
- AcnA, Aconitase A (COG1048; EC 4.2.1.3): D7I44_RS16745 (WP_120790531.1, 936 aa)
  citrate = D-threo-isocitrate
- IcdM, Isocitrate dehydrogenase (COG2838; EC 1.1.1.42): D7I44_RS04770 (WP_120788436.1, 736 aa)
  D-threo-isocitrate + NADP(+) = 2-oxoglutarate + CO2 + NADPH
- LeuB, Isocitrate dehydrogenase (COG0473; EC 1.1.1.42): D7I44_RS01020 (WP_120787783.1, 352 aa)
  D-threo-isocitrate + NADP(+) = 2-oxoglutarate + CO2 + NADPH
- SucD, Succinyl-CoA synthetase, alpha subunit (COG0074; EC 6.2.1.5): D7I44_RS04820 (WP_120788446.1, 302 aa)
  succinate + ATP + CoA = succinyl-CoA + ADP + phosphate
- SucC, Succinyl-CoA synthetase, beta subunit (COG0045; EC 6.2.1.5): D7I44_RS04825 (WP_120788447.1, 387 aa)
  succinate + ATP + CoA = succinyl-CoA + ADP + phosphate
- SdhA, Succinate dehydrogenase, flavoprotein subunit (COG1053; EC 1.3.5.1): D7I44_RS06190 (WP_181445602.1, 469 aa), D7I44_RS12340 (WP_245980320.1, 579 aa)
  a quinone + succinate = fumarate + a quinol
- SdhB/FrdB, Succinate dehydrogenase, Fe-S protein subunit (COG0479; EC 1.3.5.1): D7I44_RS12335 (WP_120789767.1, 261 aa)
  a quinone + succinate = fumarate + a quinol
- FumC, Fumarase hydratase, class II (COG0114; EC 4.2.1.2): D7I44_RS03005 (WP_245980193.1, 451 aa)
  (S)-malate = fumarate + H2O
- Mdh, Malate dehydrogenase (COG0039; EC 1.1.1.37): D7I44_RS11090 (WP_120790914.1, 319 aa)
  (S)-malate + NAD(+) = oxaloacetate + NADH + H(+)
Not found in this genome: AcnB (COG1049), Icd (COG0538), SucA (COG0567), TtdA (COG1951), FumA (COG1838), AllD (COG2055)
